Organism: Lotus japonicus
Source: MapMan bin assignment (PLAZA 5.0)

Genes assigned to this bin (4):
LjContig00141g0014835, Lj6g0000203, Lj6g0008648, Lj3g0024939

MapMan bin: RNA biosynthesis > transcriptional regulation > B3  transcription factor superfamily > transcription factor (LAV-VAL)
Identifier: 15.5.5.4
Parent bin: RNA biosynthesis > transcriptional regulation > B3  transcription factor superfamily
